Organism: Triticum turgidum
Source: MapMan bin assignment (PLAZA 5.0)

Factor (2):
TRITD1Av1G025590, TRITD1Bv1G032950

Factor (2):
TRITD1Av1G027440 TRITD1Bv1G033580

Factor (4):
TRITD1Bv1G172350, TRITD4Bv1G113460, TRITD4Av1G060080, TRITD1Av1G184190

Factor (2):
TRITD3Bv1G160840, TRITD3Av1G180070

Factor (4):
TRITD1Av1G178400 TRITD1Bv1G164370 TRITD4Av1G191940 TRITD4Bv1G014590

MapMan bin: RNA biosynthesis > RNA polymerase II-dependent transcription > RNA polymerase-II assembly and nuclear import
Identifier: 15.3.1
Parent bin: RNA biosynthesis > RNA polymerase II-dependent transcription
Child terms with annotated genes: RNA biosynthesis > RNA polymerase II-dependent transcription > RNA polymerase-II assembly and nuclear import > assembly factor (RPAP3) (2); RNA biosynthesis > RNA polymerase II-dependent transcription > RNA polymerase-II assembly and nuclear import > nuclear import factor (RIMA) (2); RNA biosynthesis > RNA polymerase II-dependent transcription > RNA polymerase-II assembly and nuclear import > nuclear import factor (GPN1/QQT2) (4); RNA biosynthesis > RNA polymerase II-dependent transcription > RNA polymerase-II assembly and nuclear import > nuclear import factor (GPN2/QQT1) (2); RNA biosynthesis > RNA polymerase II-dependent transcription > RNA polymerase-II assembly and nuclear import > nuclear import factor (GPN3) (4)
